Pathway: Benzoate degradation - Streptococcus infantarius subsp. infantarius
KEGG pathway sif00362
Organism: Streptococcus infantarius subsp. infantarius (Prokaryotes > Bacteria > Bacilli > Streptococcus)
The steps and any description are KEGG's general ones. This genome's genes are matched to them by orthology.
Class: Metabolism > Xenobiotics biodegradation and metabolism

Reactions
  2-Hydroxymuconate <=> gamma-Oxalocrotonate (R03966, EC 5.3.2.6). Catalysed by 4-oxalocrotonate tautomerase: xylM (Sinf_0835).
